L-rhamnose metabolism in Phyllobacterium bourgognense

Class: Carbohydrate metabolism. Proteins placed by automatic annotation (unreviewed entries).

Member: L-rhamnose mutarotase (EC 5.1.3.32). Genes: rhaM (C7476_12722, A0A368YDF5)
  alpha-L-rhamnose = beta-L-rhamnose [RHEA:25584]
